L-valine biosynthesis in Treponema brennaborense DSM 12168

Class: Amino-acid biosynthesis. Proteins placed by automatic annotation (unreviewed entries).

Sub-pathway: L-valine from pyruvate
Step 1 of 4: acetolactate synthase (EC 2.2.1.6). Genes: Trebr_0758 (F4LIF4), Trebr_1282 (F4LM30)
  2 pyruvate + H(+) = (2S)-2-acetolactate + CO2 [RHEA:25249]
Step 2 of 4: ketol-acid reductoisomerase (NADP(+)) (EC 1.1.1.86); ketol-acid reductoisomerase [NAD(P)(+)] (EC 1.1.1.383). Genes: ilvC (Trebr_1898, F4LJ08)
  (2R)-2,3-dihydroxy-3-methylbutanoate + NADP(+) = (2S)-2-acetolactate + NADPH + H(+) [RHEA:22068]
  (2R,3R)-2,3-dihydroxy-3-methylpentanoate + NADP(+) = (S)-2-ethyl-2-hydroxy-3-oxobutanoate + NADPH + H(+) [RHEA:13493]
Step 3 of 4: dihydroxy-acid dehydratase (EC 4.2.1.9). Genes: ilvD (Trebr_0757, F4LIF3)
  (2R)-2,3-dihydroxy-3-methylbutanoate = 3-methyl-2-oxobutanoate + H2O [RHEA:24809]
  (2R,3R)-2,3-dihydroxy-3-methylpentanoate = (S)-3-methyl-2-oxopentanoate + H2O [RHEA:27694]
Step 4 of 4: branched-chain-amino-acid transaminase (EC 2.6.1.42). Genes: Trebr_0863 (F4LJ42)
  L-leucine + 2-oxoglutarate = 4-methyl-2-oxopentanoate + L-glutamate [RHEA:18321]
  L-isoleucine + 2-oxoglutarate = (S)-3-methyl-2-oxopentanoate + L-glutamate [RHEA:24801]
  L-valine + 2-oxoglutarate = 3-methyl-2-oxobutanoate + L-glutamate [RHEA:24813]
